A KEGG organism pathway
Organism: Pengzhenrongella sicca (Prokaryotes > Bacteria > Actinomycetota > Pengzhenrongella)
The steps and any description are KEGG's general ones. This genome's genes are matched to them by orthology.

[Reactions]
* (6Z,9Z,12Z,15Z,18Z,21Z)-Tetracosahexaenoyl-CoA => (2E,6Z,9Z,12Z,15Z,18Z,21Z)-Tetracosaheptaenoyl-CoA. (6Z,9Z,12Z,15Z,18Z,21Z)-Tetracosahexaenoyl-CoA + Oxygen <=> (2E,6Z,9Z,12Z,15Z,18Z,21Z)-Tetracosaheptaenoyl-CoA + Hydrogen peroxide (R07934, EC 1.3.3.6). Catalysed by acyl-CoA oxidase: J4E96_00855.
* (6Z,9Z,12Z,15Z,18Z)-Tetracosapentaenoyl-CoA => (2E,6Z,9Z,12Z,15Z,18Z)-Tetracosahexaenoyl-CoA. (6Z,9Z,12Z,15Z,18Z)-Tetracosapentaenoyl-CoA + Oxygen <=> (2E,6Z,9Z,12Z,15Z,18Z)-Tetracosahexaenoyl-CoA + Hydrogen peroxide (R07950, EC 1.3.3.6). Catalysed by acyl-CoA oxidase: J4E96_00855.
* Palmitoyl-CoA => Hexadecanoic acid. Palmitoyl-CoA + H2O <=> CoA + Hexadecanoic acid (R01274, EC 3.1.2.20). Catalysed by acyl-CoA thioesterase II: J4E96_05495.

This pathway is Biosynthesis of unsaturated fatty acids - Pengzhenrongella sicca.
KEGG pathway psic01040
Class: Metabolism > Lipid metabolism
